# RNA processing > organelle machinery > pre-RNA splicing > plastidial RNA splicing > group-II intron splicing RNA helicase (ISE2)

Organism: Spirodela polyrhiza
Source: MapMan bin assignment (MapMan store resource 545)

Genes assigned to this bin (1):
- spipo10g0049400

Identifier: 16.6.1.1.14
Parent bin: RNA processing > organelle machinery > pre-RNA splicing > plastidial RNA splicing
